succinate to chytochrome c oxidase via cytochrome c6 in Fragilariopsis cylindrus
Subsystem of 16bestgem Fragilariopsis cylindrus, a genome-scale metabolic model of Fragilariopsis cylindrus. It holds 3 reactions and 14 genes.

- dioxygen [cytosol] + 4 a reduced cytochrome c6 [cytosol] + 8 H+ [cytosol] → 4 H+ [extracellular] + 4 an oxidized cytochrome c6 [cytosol] + 2 H2O [cytosol]. RXN-21237, encoded by (FRACYDRAFT_267145) or (FRACYDRAFT_267684) or (FRACYDRAFT_206871 and FRACYDRAFT_265576) or (FRACYDRAFT_145658) or (FRACYDRAFT_269002).
- 2 an oxidized cytochrome c6 [cytosol] + a plastoquinol [cytosol] + 2 H+ [extracellular] → 4 H+ [cytosol] + 2 a reduced cytochrome c6 [cytosol] + a plastoquinone [cytosol]. RXN1YI0-20, encoded by (FRACYDRAFT_268792) or (FRACYDRAFT_216240).
- succinate [extracellular] + a plastoquinone [cytosol] → fumarate [extracellular] + a plastoquinol [cytosol]. succinate dehydrogenase cytochrome b subunit, encoded by (FRACYDRAFT_227880 and FRACYDRAFT_287448) or (FRACYDRAFT_173934) or (FRACYDRAFT_237199) or (FRACYDRAFT_271472) or (FRACYDRAFT_196661).